Pathway: Nucleotide excision repair - Halohasta litchfieldiae
KEGG pathway hae03420
Organism: Halohasta litchfieldiae (Prokaryotes > Archaea > Methanobacteriota > Halohasta)
Projected from a reference pathway through KEGG orthologs, so not all of it need apply to this organism.
Only part of this genome's gene assignments is listed here.
Class: Genetic Information Processing > Replication and repair

Genes:
halTADL_1886: DNA ligase (NAD+) [K01972; EC 6.5.1.2]
halTADL_2299: DNA helicase-2/ATP-dependent DNA helicase PcrA [K03657; EC 5.6.2.4]
halTADL_1713: proliferating cell nuclear antigen [K04802]
halTADL_1070: replication factor A1 [K07466]
halTADL_2516: DNA excision repair protein ERCC-3 [K10843; EC 5.6.2.4]
halTADL_1881: DNA excision repair protein ERCC-2 [K10844; EC 5.6.2.3]
halTADL_2561: DNA excision repair protein ERCC-2 [K10844; EC 5.6.2.3]
